L-serine biosynthesis in Arcticibacter tournemirensis

Class: Amino-acid biosynthesis. Proteins placed by automatic annotation (unreviewed entries).

Sub-pathway: L-serine from 3-phospho-D-glycerate
Step 2 of 3: phosphoserine transaminase (EC 2.6.1.52). Genes: serC (F1649_09030, A0A5M9HDB6)
  O-phospho-L-serine + 2-oxoglutarate = 3-phosphooxypyruvate + L-glutamate [RHEA:14329]
  4-(phosphooxy)-L-threonine + 2-oxoglutarate = (R)-3-hydroxy-2-oxo-4-phosphooxybutanoate + L-glutamate [RHEA:16573]
